Prephenate biosynthesis in Mannheimia bovis

Class: Metabolic intermediate biosynthesis. Proteins placed by automatic annotation (unreviewed entries).

Sub-pathway: prephenate from chorismate
Step 1 of 1: chorismate mutase (EC 5.4.99.5); prephenate dehydratase (EC 4.2.1.51). Genes: ICJ55_04895 (A0A7H1C5E2)
  chorismate = prephenate [RHEA:13897]
  prephenate + H(+) = 3-phenylpyruvate + CO2 + H2O [RHEA:21648]

Not placed at a step:
Other members. Genes: tyrA (ICJ55_05205, A0A7H1C569)
